EMBL GEMs Dehalobacter restrictus DSM 9455 PER K23 DSM 9455: Pyruvate metabolism
Organism: Dehalobacter restrictus DSM 9455 PER K23 DSM 9455
4 reactions and 6 genes.
The model file names no subsystems; reactions are grouped by the subsystem or pathway that their identifiers have in BiGG, VMH, KEGG or MetaCyc, so a group may be only a fragment of its pathway.

- Acetate + ATP ⇌ Acetyl phosphate + ADP in the cytosol. Acetate kinase (EC 2.7.2.15), encoded by WP_019225655.1.
- Acetate + ATP + CoA → Acetyl-CoA + AMP + Diphosphate in the cytosol. Acetyl-CoA synthetase (EC 6.2.1.1), encoded by WP_019225768.1 or WP_019226812.1.
- Ethanol + NAD+ ⇌ Acetaldehyde + H+ + NADH in the cytosol. Alcohol dehydrogenase (ethanol) (EC 1.1.1.71), encoded by WP_019225460.1.
- CoA + Pyruvate → Acetyl-CoA + Formate in the cytosol. Pyruvate formate lyase (EC 2.3.1.54), encoded by WP_019225457.1 or (WP_019225457.1 and WP_019225458.1).

Genes: WP_019225655.1, WP_019225768.1, WP_019226812.1, WP_019225460.1, WP_019225457.1, WP_019225458.1